Xylose degradation

Organism: Oryza officinalis
Source: Plant Reactome R-OOF-1119451

Inferred computationally, by protein orthology, from the curated rice pathway; names of forms and residue numbers follow that pathway's proteins.

Part of: Carbohydrate metabolism

Steps in order:

Step 1: Xylose isomerase
Inputs: D-xylose
Outputs: D-xylulose
Compartment: cytosol
Enzyme or catalyst: OfLcomp1797_c0_seq1, xylose isomerase activity (EC 5.3.1.5)
Where:
  D-xylose = aldehydo-D-xylose
Next: step 2

Step 2: Xylulokinase
Inputs: ATP + D-xylulose
Outputs: ADP + D-xylulose 5-phosphate + H+
Compartment: cytosol
Enzyme or catalyst: xylulokinase, D-xylulokinase activity (EC 2.7.1.17)
Where:
  xylulokinase = any of Homologues of FGGY family of carbohydrate kinases (LOC_OS07G44660), Homologues of phosphotransferase (LOC_Os12g43664)
  Homologues of FGGY family of carbohydrate kinases (LOC_OS07G44660) = any of OfLcomp10509_c0_seq8, OfLcomp10509_c0_seq18, OfLcomp10509_c0_seq1, OfLcomp10509_c0_seq5
  Homologues of phosphotransferase (LOC_Os12g43664) = any of OfLcomp10509_c0_seq8, OfLcomp10509_c0_seq18, OfLcomp10509_c0_seq1, OfLcomp10509_c0_seq5

Members (5): OfLcomp10509_c0_seq1, OfLcomp10509_c0_seq18, OfLcomp10509_c0_seq5, OfLcomp10509_c0_seq8, OfLcomp1797_c0_seq1